L-kynurenine degradation in Flaviaestuariibacter flavus

Class: Amino-acid degradation. Proteins placed by automatic annotation (unreviewed entries).

Sub-pathway: L-alanine and anthranilate from L-kynurenine
Step 1 of 1: kynureninase (EC 3.7.1.3). Genes: kynU (EPD60_04615, A0A4R1BJU4)
  L-kynurenine + H2O = anthranilate + L-alanine + H(+) [RHEA:16813]
  3-hydroxy-L-kynurenine + H2O = 3-hydroxyanthranilate + L-alanine + H(+) [RHEA:25143]
